# Methane metabolism - Alkalihalobacillus phoenicis
KEGG pathway aphe00680
Organism: Alkalihalobacillus phoenicis (Prokaryotes > Bacteria > Bacilli > Alkalihalobacillus)
Projected from a reference pathway through KEGG orthologs, so not all of it need apply to this organism.
Only part of this genome's gene assignments is listed here.
Class: Metabolism > Energy metabolism

Formaldehyde assimilation, ribulose monophosphate pathway (module M00345, complete in this genome):
1. D-Ribulose 5-phosphate + Formaldehyde <=> D-arabino-Hex-3-ulose 6-phosphate (R05338, EC 4.1.2.43). Catalysed by 3-hexulose-6-phosphate synthase: hxlA (AA0017_14155).
2. D-arabino-Hex-3-ulose 6-phosphate => D-Fructose 6-phosphate. Reaction R05339.
3. D-Fructose 6-phosphate => D-Fructose 1,6-bisphosphate. ATP + D-Fructose 6-phosphate <=> ADP + D-Fructose 1,6-bisphosphate (R00756, EC 2.7.1.11). Catalysed by 6-phosphofructokinase 1: pfkA (AA0017_02245).
4. D-Fructose 1,6-bisphosphate <=> D-Glyceraldehyde 3-phosphate. Reaction R01068.

Further reactions:
* Acetyl phosphate <=> Acetyl-CoA. Acetyl-CoA + Orthophosphate <=> CoA + Acetyl phosphate (R00230, EC 2.3.1.8). Catalysed by phosphate acetyltransferase: pta (AA0017_21290).
* Acetate <=> Acetyl-CoA. ATP + Acetate + CoA <=> AMP + Diphosphate + Acetyl-CoA (R00235, EC 6.2.1.1). Catalysed by acetyl-CoA synthetase: acsA (AA0017_01990).
* D-Fructose 1,6-bisphosphate => D-Fructose 6-phosphate. D-Fructose 1,6-bisphosphate + H2O <=> D-Fructose 6-phosphate + Orthophosphate (R00762, EC 3.1.3.11). Catalysed by fructose-1,6-bisphosphatase II: glpX (AA0017_21445).
* 3-Phospho-D-glycerate => 3-Phosphonooxypyruvate. 3-Phospho-D-glycerate + NAD+ <=> 3-Phosphonooxypyruvate + NADH + H+ (R01513, EC 1.1.1.95). Catalysed by D-3-phosphoglycerate dehydrogenase / 2-oxoglutarate reductase: serA (AA0017_07130).

Modules complete in this genome:
* Formaldehyde assimilation, ribulose monophosphate pathway (M00345)
